Organism: Nocardia macrotermitis. Proteins placed by automatic annotation (unreviewed entries).

Sub-pathway: (S)-allantoin from urate
Step 1 of 3: factor independent urate hydroxylase (EC 1.7.3.3). Genes: uox (NRB20_33760, A0A7K0D3H4)
  urate + O2 + H2O = 5-hydroxyisourate + H2O2 [RHEA:21368]

Pathway: urate degradation (purine metabolism) in Nocardia macrotermitis.
